A KEGG organism pathway
Organism: Dermacoccus sp. PAMC28757 (Prokaryotes > Bacteria > Actinomycetota > Dermacoccus)
Derived from the reference map by orthology, which does not show that the pathway is active here.

Reaction sequence 1:
Step 1: Sulfate <=> Adenylyl sulfate. ATP + Sulfate <=> Diphosphate + Adenylyl sulfate (R00529, EC 2.7.7.4). Catalysed by sulfate adenylyltransferase subunit 1: H7F30_08880; sulfate adenylyltransferase subunit 2: H7F30_08875.
Step 2: Adenylyl sulfate => 3'-Phosphoadenylyl sulfate. ATP + Adenylyl sulfate <=> ADP + 3'-Phosphoadenylyl sulfate (R00509, EC 2.7.1.25). Catalysed by adenylylsulfate kinase: cysC (H7F30_08870).
Step 3: 3'-Phosphoadenylyl sulfate => Sulfite. Thioredoxin + 3'-Phosphoadenylyl sulfate <=> Thioredoxin disulfide + Sulfite + Adenosine 3',5'-bisphosphate (R02021, EC 1.8.4.8). Catalysed by phosphoadenosine phosphosulfate reductase: H7F30_08865.
Step 4: Sulfite <=> Hydrogen sulfide. Hydrogen sulfide + 6 Oxidized ferredoxin + 3 H2O <=> Sulfite + 6 Reduced ferredoxin + 6 H+ (R00859, EC 1.8.7.1). Catalysed by sulfite reductase (ferredoxin): H7F30_08860.

Reaction sequence 2:
Step 1: L-Serine => O-Acetyl-L-serine. L-Serine + Acetyl-CoA <=> O-Acetyl-L-serine + CoA (R00586, EC 2.3.1.30). Catalysed by serine O-acetyltransferase: cysE (H7F30_01260).
Step 2: O-Acetyl-L-serine + Hydrogen sulfide => L-Cysteine. O-Acetyl-L-serine + Hydrogen sulfide <=> L-Cysteine + Acetate (R00897, EC 2.5.1.47). Catalysed by cysteine synthase: cysK (H7F30_01265).

Further reactions:
  O-Succinyl-L-homoserine + Hydrogen sulfide => Succinate + L-Homocysteine. O-Succinyl-L-homoserine + Hydrogen sulfide <=> L-Homocysteine + Succinate (R01288, EC 2.5.1.48, 2.5.1.-). Catalysed by cystathionine gamma-synthase: H7F30_06970, H7F30_08480; O-succinylhomoserine sulfhydrylase: H7F30_09390.
  Thiosulfate => Sulfite. Thiosulfate + Cyanide ion <=> Sulfite + Thiocyanate (R01931, EC 2.8.1.1). Catalysed by thiosulfate/3-mercaptopyruvate sulfurtransferase: H7F30_09260.
  L-Homoserine => O-Succinyl-L-homoserine. Succinyl-CoA + L-Homoserine <=> CoA + O-Succinyl-L-homoserine (R01777, EC 2.3.1.46). Catalysed by homoserine O-acetyltransferase/O-succinyltransferase: H7F30_12400.
  Taurine => Sulfite. Taurine + 2-Oxoglutarate + Oxygen <=> Sulfite + Aminoacetaldehyde + Succinate + CO2 (R05320, EC 1.14.11.17). Catalysed by taurine dioxygenase: H7F30_01915.
  Alkanesulfonate => Sulfite. Alkanesulfonate + Reduced FMN + Oxygen <=> Aldehyde + FMN + Sulfite + H2O (R07210, EC 1.14.14.5). Catalysed by FMN reductase: H7F30_10795.
  Methanesulfonic acid => Sulfite. Methanesulfonic acid + Reduced FMN + Oxygen <=> FMN + Sulfite + H2O + Formaldehyde (R10206, EC 1.14.14.34, 1.14.14.5). Catalysed by FMN reductase: H7F30_10795.

Other genes on the map:
  H7F30_08885: ABC transporter substrate-binding protein [K15553]
  H7F30_08895: ABC transporter permease [K15554]
  H7F30_08890: ABC transporter ATP-binding protein [K15555; EC 7.6.2.14]

The pathway described above: Sulfur metabolism - Dermacoccus sp. PAMC28757
KEGG pathway derm00920
Class: Metabolism > Energy metabolism

Modules complete in this genome:
  Cysteine biosynthesis, serine => cysteine (M00021)
  Assimilatory sulfate reduction, sulfate => H2S (M00176)
